Dimethylallyl diphosphate biosynthesis in Aeromicrobium ginsengisoli

Class: Isoprenoid biosynthesis. Proteins placed by automatic annotation (unreviewed entries).

Sub-pathway: dimethylallyl diphosphate from (2E)-4-hydroxy-3-methylbutenyl diphosphate
Step 1 of 1: 4-hydroxy-3-methylbut-2-enyl diphosphate reductase (EC 1.17.7.4). Genes: ispH (ESP70_005955, A0A5M4FJE0)
  dimethylallyl diphosphate + 2 oxidized [2Fe-2S]-[ferredoxin] + H2O = (2E)-4-hydroxy-3-methylbut-2-enyl diphosphate + 2 reduced [2Fe-2S]-[ferredoxin] + 2 H(+) [RHEA:24825]
  isopentenyl diphosphate + 2 oxidized [2Fe-2S]-[ferredoxin] + H2O = (2E)-4-hydroxy-3-methylbut-2-enyl diphosphate + 2 reduced [2Fe-2S]-[ferredoxin] + 2 H(+) [RHEA:24488]
